L-threonine biosynthesis in Candidatus Viadribacter manganicus

Class: Amino-acid biosynthesis. Proteins placed by automatic annotation (unreviewed entries).

Sub-pathway: L-threonine from L-aspartate
Step 1 of 5: aspartate kinase (EC 2.7.2.4). Genes: ATE48_19190 (A0A1B1AMU7)
  L-aspartate + ATP = 4-phospho-L-aspartate + ADP [RHEA:23776]
Step 2 of 5: aspartate-semialdehyde dehydrogenase (EC 1.2.1.11). Genes: asd (ATE48_08660, A0A1B1AHE0), asd (ATE48_12315, A0A1B1AJB9)
  L-aspartate 4-semialdehyde + phosphate + NADP(+) = 4-phospho-L-aspartate + NADPH + H(+) [RHEA:24284]
Step 4 of 5: homoserine kinase (EC 2.7.1.39). Genes: thrB (ATE48_03350, A0A1B1AEP0)
  L-homoserine + ATP = O-phospho-L-homoserine + ADP + H(+) [RHEA:13985]
Step 5 of 5: threonine synthase (EC 4.2.3.1). Genes: ATE48_16430 (A0A1B1ALG2)
  O-phospho-L-homoserine + H2O = L-threonine + phosphate [RHEA:10840]

Not placed at a step:
Other members. Genes: ATE48_01005 (A0A1B1ADG8)
